Regulon: Peaxi162Scf03974g00003 targets
Species: Petunia axillaris
Database: PlantRegMap
Method: promoter scan with the factor's binding motif, no further support

Genes with the motif in their promoter (620):
Peaxi162Scf00463g00052, Peaxi162Scf00083t00151, Peaxi162Scf00328g00523, Peaxi162Scf00611g00316, Peaxi162Scf00305g00045, Peaxi162Scf00362g00133, Peaxi162Scf00225g00417, Peaxi162Scf01257g00004, Peaxi162Scf00683g00428, Peaxi162Scf00050g00101, Peaxi162Scf00286g00532, Peaxi162Scf00016g02029, Peaxi162Scf00352g01023, Peaxi162Scf00853g00029, Peaxi162Scf01167g00115, Peaxi162Scf00001g04232, Peaxi162Scf00430g00054, Peaxi162Scf00016g02023, Peaxi162Scf01294g00021, Peaxi162Scf01184g00135, Peaxi162Scf00072g01015, Peaxi162Scf00374g00417, Peaxi162Scf00230g00137, Peaxi162Scf00047g00204, Peaxi162Scf00398g00919,
Peaxi162Scf00713g00018, Peaxi162Scf00215t00041, Peaxi162Scf00803g00528, Peaxi162Scf00102g01855, Peaxi162Scf00620g00026, Peaxi162Scf00939g00116, Peaxi162Scf01312g00068, Peaxi162Scf00017g03277, Peaxi162Scf00192g01118, Peaxi162Scf01310g00115, Peaxi162Scf00088g01010, Peaxi162Scf00595g00212, Peaxi162Scf00146g00514, Peaxi162Scf00818g00316, Peaxi162Scf00011g00045, Peaxi162Scf00347g00919, Peaxi162Scf00003g05235, Peaxi162Scf00008g03516, Peaxi162Scf00309g00516, Peaxi162Scf00078g00543, Peaxi162Scf00195g00835, Peaxi162Scf00141g00622, Peaxi162Scf00050g00052, Peaxi162Scf00047g00517, Peaxi162Scf00299g00084,
Peaxi162Scf00097g02012, Peaxi162Scf00015g00446, Peaxi162Scf00074g01824, Peaxi162Scf00046g01211, Peaxi162Scf00163t00171, Peaxi162Scf00989g00014, Peaxi162Scf00442g00527, Peaxi162Scf00124g00149, Peaxi162Scf01340g00216, Peaxi162Scf00003g02043, Peaxi162Scf00189g10021, Peaxi162Scf00015g02613, Peaxi162Scf00065g00328, Peaxi162Scf00040g00024, Peaxi162Scf00399g00924, Peaxi162Scf00684g00578, Peaxi162Scf00975g00016, Peaxi162Scf00285g00512, Peaxi162Scf00374g00022, Peaxi162Scf00015g01031, Peaxi162Scf00776g00213, Peaxi162Scf00719g00032, Peaxi162Scf00105g01417, Peaxi162Scf00378g00084, Peaxi162Scf00023g02225,
Peaxi162Scf00016g02329, Peaxi162Scf00269g01617, Peaxi162Scf00842g00331, Peaxi162Scf00040g00245, Peaxi162Scf00362g00143, Peaxi162Scf01096g00313, Peaxi162Scf00753g00613, Peaxi162Scf01901g00005, Peaxi162Scf00285g00443, Peaxi162Scf00062g01021, Peaxi162Scf00105g01228, Peaxi162Scf00180g00711, Peaxi162Scf00241g00008, Peaxi162Scf00106g00063, Peaxi162Scf00404g00115, Peaxi162Scf00192g00168, Peaxi162Scf00128g01010, Peaxi162Scf00395g00717, Peaxi162Scf00057g00012, Peaxi162Scf00038g00733, Peaxi162Scf00420g00346, Peaxi162Scf00418g00036, Peaxi162Scf00747g00122, Peaxi162Scf00658g00627, Peaxi162Scf00382g00067,
Peaxi162Scf00450g00028, Peaxi162Scf00517g00625, Peaxi162Scf01248g00422, Peaxi162Scf00020g00001, Peaxi162Scf00541g00113, Peaxi162Scf00002g00107, Peaxi162Scf00026g00187, Peaxi162Scf00147g00710, Peaxi162Scf00240t00122, Peaxi162Scf00050g00138, Peaxi162Scf00235g00720, Peaxi162Scf00016g00923, Peaxi162Scf00104g00014, Peaxi162Scf00218g00314, Peaxi162Scf00015g00637, Peaxi162Scf00003t00391, Peaxi162Scf00959g00220, Peaxi162Scf00117g00142, Peaxi162Scf00330g01114, Peaxi162Scf00073g02029, Peaxi162Scf00128g00825, Peaxi162Scf00539g00036, Peaxi162Scf00658g00633, Peaxi162Scf00034g01311, Peaxi162Scf00263g00412,
Peaxi162Scf00399g00066, Peaxi162Scf00160g01710, Peaxi162Scf00129g01670, Peaxi162Scf00039g00117, Peaxi162Scf00558g00217, Peaxi162Scf00163g00081, Peaxi162Scf00238g00037, Peaxi162Scf00893g00005, Peaxi162Scf00036g02217, Peaxi162Scf00037g00325, Peaxi162Scf00003g04424, Peaxi162Scf00134g02024, Peaxi162Scf00555g00211, Peaxi162Scf00009g02418, Peaxi162Scf00135t00011, Peaxi162Scf00203g00076, Peaxi162Scf00067g00252, Peaxi162Scf00332g00023, Peaxi162Scf00227g00310, Peaxi162Scf00402g00511, Peaxi162Scf00270g00520, Peaxi162Scf00394g00714, Peaxi162Scf00072g00222, Peaxi162Scf00344g01811, Peaxi162Scf00034g00114,
Peaxi162Scf00814g00242, Peaxi162Scf00362g00335, Peaxi162Scf00026g02224, Peaxi162Scf00684g00421, Peaxi162Scf00010g01615, Peaxi162Scf00081g01223, Peaxi162Scf00552g00012, Peaxi162Scf00744g00227, Peaxi162Scf00745g00839, Peaxi162Scf00296g00029, Peaxi162Scf00946g00053, Peaxi162Scf00651t00061, Peaxi162Scf00012g03216, Peaxi162Scf00185g00039, Peaxi162Scf00038g01823, Peaxi162Scf00434g00734, Peaxi162Scf00022g00612, Peaxi162Scf00690g00121, Peaxi162Scf00009g00434, Peaxi162Scf00353g00013, Peaxi162Scf00543g00012, Peaxi162Scf00714g00066, Peaxi162Scf00096g00084, Peaxi162Scf00348g00213, Peaxi162Scf00055t00061,
Peaxi162Scf00049g00019, Peaxi162Scf01115g00111, Peaxi162Scf02108g00011, Peaxi162Scf01310g00116, Peaxi162Scf00616g00316, Peaxi162Scf00399g00714, Peaxi162Scf00160g01753, Peaxi162Scf00684g00033, Peaxi162Scf00171g10044, Peaxi162Scf00038g00714, Peaxi162Scf00038g00154, Peaxi162Scf00045g01334, Peaxi162Scf00993g00016, Peaxi162Scf00420g00451, Peaxi162Scf00052g00006, Peaxi162Scf00153g01841, Peaxi162Scf00592g00443, Peaxi162Scf00463g10014, Peaxi162Scf00038g00118, Peaxi162Scf00013g00007, Peaxi162Scf01071g00046, Peaxi162Scf00207g01539, Peaxi162Scf00015g00036, Peaxi162Scf00655g00120, Peaxi162Scf00583g00119,
Peaxi162Scf00073g00235, Peaxi162Scf00222g00329, Peaxi162Scf00147g00613, Peaxi162Scf00314g00627, Peaxi162Scf00069g01511, Peaxi162Scf00428g00818, Peaxi162Scf00788g00033, Peaxi162Scf00262g01517, Peaxi162Scf41243g00006, Peaxi162Scf00316g00329, Peaxi162Scf00192g01119, Peaxi162Scf00911g00042, Peaxi162Scf00252g00118, Peaxi162Scf00129g01630, Peaxi162Scf00777g00211, Peaxi162Scf00521g00410, Peaxi162Scf00282g00074, Peaxi162Scf00635g00716, Peaxi162Scf00309g00119, Peaxi162Scf00271g00618, Peaxi162Scf00602g00515, Peaxi162Scf00744g00329, Peaxi162Scf00008g00112, Peaxi162Scf00250g00029, Peaxi162Scf00213g00119,
Peaxi162Scf00339g01122, Peaxi162Scf00421g00827, Peaxi162Scf00228g00099, Peaxi162Scf01366g00017, Peaxi162Scf00003g04425, Peaxi162Scf00000g00498, Peaxi162Scf00166g00636, Peaxi162Scf00075g00074, Peaxi162Scf00083g00516, Peaxi162Scf00316g00049, Peaxi162Scf00183g00418, Peaxi162Scf00374g00729, Peaxi162Scf00461g00310, Peaxi162Scf00222g00023, Peaxi162Scf00460g00053, Peaxi162Scf00959g00318, Peaxi162Scf00351g00121, Peaxi162Scf00016g01946, Peaxi162Scf00845g00022, Peaxi162Scf00181t00071, Peaxi162Scf00023g00823, Peaxi162Scf00389g00422, Peaxi162Scf00003g03421, Peaxi162Scf00039t00041, Peaxi162Scf00700g00141,
Peaxi162Scf00344g02015, Peaxi162Scf01112g00129, Peaxi162Scf00129g01628, Peaxi162Scf00055g00149, Peaxi162Scf00357g00428, Peaxi162Scf00003g05397, Peaxi162Scf00571g00054, Peaxi162Scf00603t00002, Peaxi162Scf00032g01117, Peaxi162Scf00407g00056, Peaxi162Scf00032g01118, Peaxi162Scf00133g00171, Peaxi162Scf01022g00331, Peaxi162Scf00066g00043, Peaxi162Scf00673g00034, Peaxi162Scf00458g00008, Peaxi162Scf00384g00125, Peaxi162Scf00003g02325, Peaxi162Scf00022g00047, Peaxi162Scf01294g00020, Peaxi162Scf00288g00007, Peaxi162Scf00395g00713, Peaxi162Scf00495g00042, Peaxi162Scf00253g00142, Peaxi162Scf00534t00061,
Peaxi162Scf00033g02825, Peaxi162Scf00100g00036, Peaxi162Scf00745g00078, Peaxi162Scf00064g01132, Peaxi162Scf00403g00840, Peaxi162Scf00246g00096, Peaxi162Scf00464g00002, Peaxi162Scf00004g01815, Peaxi162Scf00071g00438, Peaxi162Scf00016t00151, Peaxi162Scf00377g00069, Peaxi162Scf00560g00513, Peaxi162Scf00322g00039, Peaxi162Scf00100g00020, Peaxi162Scf00932t00011, Peaxi162Scf00803g00025, Peaxi162Scf00063g02221, Peaxi162Scf01445g00127, Peaxi162Scf00569g00013, Peaxi162Scf00828g00116, Peaxi162Scf00434g00218, Peaxi162Scf00430g00112, Peaxi162Scf00016g00231, Peaxi162Scf00156g00112, Peaxi162Scf00392g00732,
Peaxi162Scf00347g00923, Peaxi162Scf00475g00004, Peaxi162Scf01038t00011, Peaxi162Scf00608t00042, Peaxi162Scf01346g00018, Peaxi162Scf00227g00019, Peaxi162Scf00247g00063, Peaxi162Scf01030g00119, Peaxi162Scf00344g00056, Peaxi162Scf00760g00025, Peaxi162Scf00134g02029, Peaxi162Scf00560g00129, Peaxi162Scf00781t00041, Peaxi162Scf00528g00122, Peaxi162Scf01350g00012, Peaxi162Scf00474g00312, Peaxi162Scf00170g01227, Peaxi162Scf00076g00620, Peaxi162Scf00274g00431, Peaxi162Scf00359g01221, Peaxi162Scf00078g10023, Peaxi162Scf00426t00001, Peaxi162Scf00039g01626, Peaxi162Scf01294g00001, Peaxi162Scf00092g00115,
Peaxi162Scf00975g00015, Peaxi162Scf00047g02333, Peaxi162Scf00406g00023, Peaxi162Scf00760g00324, Peaxi162Scf00437g00326, Peaxi162Scf00119g00837, Peaxi162Scf00040g10021, Peaxi162Scf00231g00021, Peaxi162Scf00039g01118, Peaxi162Scf00272t00081, Peaxi162Scf00185g00823, Peaxi162Scf00286g00530, Peaxi162Scf00160g00624, Peaxi162Scf00228g00615, Peaxi162Scf00347g01016, Peaxi162Scf00583g00225, Peaxi162Scf00115g00111, Peaxi162Scf00921g00111, Peaxi162Scf00390g00326, Peaxi162Scf00621g00412, Peaxi162Scf00412g00712, Peaxi162Scf00474g00416, Peaxi162Scf00045g02038, Peaxi162Scf00118g00149, Peaxi162Scf00383t00041,
Peaxi162Scf00434g00624, Peaxi162Scf00064g00139, Peaxi162Scf00171g00036, Peaxi162Scf00331g00310, Peaxi162Scf00583g00232, Peaxi162Scf00032g00191, Peaxi162Scf00159g00038, Peaxi162Scf00286g00335, Peaxi162Scf00228g00020, Peaxi162Scf00168g00147, Peaxi162Scf00915g00252, Peaxi162Scf00207g00253, Peaxi162Scf00086g00125, Peaxi162Scf00002g00349, Peaxi162Scf00069g00106, Peaxi162Scf00034g00312, Peaxi162Scf00411g00041, Peaxi162Scf00771g00314, Peaxi162Scf00058g02110, Peaxi162Scf00016g03013, Peaxi162Scf01294g00027, Peaxi162Scf00305g00106, Peaxi162Scf00003g01221, Peaxi162Scf01022g00329, Peaxi162Scf00154g00618,
Peaxi162Scf00067g00026, Peaxi162Scf00019g00142, Peaxi162Scf00299g00083, Peaxi162Scf00783g00014, Peaxi162Scf00032g00067, Peaxi162Scf00231g00617, Peaxi162Scf00560g00730, Peaxi162Scf00002g00218, Peaxi162Scf00020g01516, Peaxi162Scf00377g00091, Peaxi162Scf00274g00351, Peaxi162Scf00182g00014, Peaxi162Scf00129g00024, Peaxi162Scf00163t00172, Peaxi162Scf00126g01125, Peaxi162Scf00033g02834, Peaxi162Scf00556g00035, Peaxi162Scf01356g00004, Peaxi162Scf01002g00123, Peaxi162Scf00672g00810, Peaxi162Scf00328g00527, Peaxi162Scf00631g00410, Peaxi162Scf00420g00016, Peaxi162Scf01623g00017, Peaxi162Scf00001g00030,
Peaxi162Scf00166g00640, Peaxi162Scf00329g00431, Peaxi162Scf00164g01414, Peaxi162Scf00102g01646, Peaxi162Scf00219g00158, Peaxi162Scf01216g00045, Peaxi162Scf01010g00218, Peaxi162Scf01340g00218, Peaxi162Scf00232g00091, Peaxi162Scf00045g01932, Peaxi162Scf00072g00022, Peaxi162Scf00434g00510, Peaxi162Scf00344g00189, Peaxi162Scf00486g00311, Peaxi162Scf00291t00091, Peaxi162Scf00068g00110, Peaxi162Scf00452g00120, Peaxi162Scf00007g00035, Peaxi162Scf00270g00519, Peaxi162Scf00137g00152, Peaxi162Scf00167t00041, Peaxi162Scf00597g00824, Peaxi162Scf00149g00117, Peaxi162Scf01312g00058, Peaxi162Scf00570g00068,
Peaxi162Scf00000g02710, Peaxi162Scf00740g00141, Peaxi162Scf00916g00223, Peaxi162Scf00231g01223, Peaxi162Scf00755g00414, Peaxi162Scf00462g00071, Peaxi162Scf00082g00120, Peaxi162Scf00105t00063, Peaxi162Scf00691g00316, Peaxi162Scf00285g00945, Peaxi162Scf00553g00538, Peaxi162Scf00047g00126, Peaxi162Scf01442g00009, Peaxi162Scf00786g00125, Peaxi162Scf00376g00822, Peaxi162Scf00032g00171, Peaxi162Scf00118t00171, Peaxi162Scf00944g00031, Peaxi162Scf00007g01727, Peaxi162Scf00071g00937, Peaxi162Scf00299g00310, Peaxi162Scf00887g00014, Peaxi162Scf00313g00916, Peaxi162Scf00536g00915, Peaxi162Scf00020g00162,
Peaxi162Scf00069g02020, Peaxi162Scf00459g00031, Peaxi162Scf00407g00210, Peaxi162Scf00179g00410, Peaxi162Scf00213g01216, Peaxi162Scf82632g00002, Peaxi162Scf01054g00016, Peaxi162Scf01149g00325, Peaxi162Scf00119g00623, Peaxi162Scf00367g00735, Peaxi162Scf00009g00421, Peaxi162Scf00957g00225, Peaxi162Scf00084g00923, Peaxi162Scf00420g00827, Peaxi162Scf00305g00412, Peaxi162Scf00131g00121, Peaxi162Scf00010g00147, Peaxi162Scf00050g01910, Peaxi162Scf00475g00416, Peaxi162Scf00043g00132, Peaxi162Scf00097g01217, Peaxi162Scf00119t00062, Peaxi162Scf00227g00011, Peaxi162Scf47975g00003, Peaxi162Scf00264g00083,
Peaxi162Scf00015g00098, Peaxi162Scf00683g00340, Peaxi162Scf00304g01115, Peaxi162Scf00944g00023, Peaxi162Scf00232g00416, Peaxi162Scf00038g02520, Peaxi162Scf00235g00219, Peaxi162Scf00038g00920, Peaxi162Scf00941g00014, Peaxi162Scf00945g00123, Peaxi162Scf00299g00234, Peaxi162Scf00129g00633, Peaxi162Scf00153g00816, Peaxi162Scf00993g00118, Peaxi162Scf01464g00028, Peaxi162Scf00081g00007, Peaxi162Scf00374g00019, Peaxi162Scf00856g00324, Peaxi162Scf53482g00001, Peaxi162Scf00767g00418, Peaxi162Scf00129g00613, Peaxi162Scf00950g00310, Peaxi162Scf00000g00801, Peaxi162Scf00006g00329, Peaxi162Scf00004g04217,
Peaxi162Scf00015t00081, Peaxi162Scf00377g00210, Peaxi162Scf00129g01336, Peaxi162Scf00342g01012, Peaxi162Scf00047g02135, Peaxi162Scf01431t00001, Peaxi162Scf00057t00261, Peaxi162Scf00803g00014, Peaxi162Scf00618g00327, Peaxi162Scf00801t00052, Peaxi162Scf00067g02523, Peaxi162Scf00576g00010, Peaxi162Scf00330g00031, Peaxi162Scf00271g00614, Peaxi162Scf00310g00073, Peaxi162Scf00878g00012, Peaxi162Scf00129g01125, Peaxi162Scf00055g02414, Peaxi162Scf00658g00638, Peaxi162Scf00128g01038, Peaxi162Scf00445g00064, Peaxi162Scf00062g02315, Peaxi162Scf02135g00021, Peaxi162Scf00413g00085, Peaxi162Scf00066g00130,
Peaxi162Scf00081g00088, Peaxi162Scf01571g00010, Peaxi162Scf00000g00522, Peaxi162Scf00100g00017, Peaxi162Scf00383t00032, Peaxi162Scf00530g00218, Peaxi162Scf01150g00024, Peaxi162Scf00061g00119, Peaxi162Scf01294g00028, Peaxi162Scf00322g01518, Peaxi162Scf00389g00936, Peaxi162Scf00481g00619, Peaxi162Scf00031g00823, Peaxi162Scf00547g00069, Peaxi162Scf00357g00086, Peaxi162Scf00139g00051, Peaxi162Scf00229g01515, Peaxi162Scf00458g00012, Peaxi162Scf00781g00211, Peaxi162Scf00443g00512, Peaxi162Scf00589g00320, Peaxi162Scf00149g00075, Peaxi162Scf00114g00117, Peaxi162Scf00102g01864, Peaxi162Scf00439g00019,
Peaxi162Scf00020g01614, Peaxi162Scf00035t00162, Peaxi162Scf00412g00015, Peaxi162Scf00420g00435, Peaxi162Scf00230g00038, Peaxi162Scf00235t00041, Peaxi162Scf01530g00032, Peaxi162Scf00129g01632, Peaxi162Scf00218g02111, Peaxi162Scf00515g00013, Peaxi162Scf00460g00005, Peaxi162Scf00020g00002, Peaxi162Scf00519g00314, Peaxi162Scf00128g01541, Peaxi162Scf00021g01219, Peaxi162Scf00200g01316, Peaxi162Scf00880g00322, Peaxi162Scf00904g00460, Peaxi162Scf00001g00027, Peaxi162Scf00104g01210, Peaxi162Scf01220g00002, Peaxi162Scf00818g00017, Peaxi162Scf00390g10026, Peaxi162Scf00036g10015, Peaxi162Scf00109g00310,
Peaxi162Scf00017g02910, Peaxi162Scf00132g00229, Peaxi162Scf00450g00007, Peaxi162Scf00299g00717, Peaxi162Scf00205g01127, Peaxi162Scf00124g01514, Peaxi162Scf00031g00092, Peaxi162Scf01517g00010, Peaxi162Scf00074g00138, Peaxi162Scf00316g00521, Peaxi162Scf00647g00318, Peaxi162Scf00156g01113, Peaxi162Scf00169g00625, Peaxi162Scf00583g00011, Peaxi162Scf00284g01039, Peaxi162Scf00161g00099, Peaxi162Scf00039g00620, Peaxi162Scf00463g00035, Peaxi162Scf00015g02512, Peaxi162Scf03243g00002, Peaxi162Scf01242g00126, Peaxi162Scf00226g00084, Peaxi162Scf00618g00531, Peaxi162Scf00041g01421, Peaxi162Scf00772g00067,
Peaxi162Scf01517g00143, Peaxi162Scf00019g00013, Peaxi162Scf00620g10011, Peaxi162Scf00451g00332, Peaxi162Scf00550g00116, Peaxi162Scf00357g00729, Peaxi162Scf00205g00925, Peaxi162Scf00015t00151, Peaxi162Scf00004g00138, Peaxi162Scf00062g00420, Peaxi162Scf00111g00009, Peaxi162Scf00161g00169, Peaxi162Scf00017g02422, Peaxi162Scf00424g00516, Peaxi162Scf00015g00043, Peaxi162Scf00316g00328, Peaxi162Scf00004g00091, Peaxi162Scf00318g00721, Peaxi162Scf00876g10023, Peaxi162Scf00051g00089
